model_violacein_fad (27410/group-assignment-2021-group_1_vibrio_natriegens_2021): Alternate Carbon Metabolism
Organism: Vibrio natriegens NBRC 15636 = ATCC 14048 = DSM 759
137 reactions and 137 genes.
The model file names no subsystems; reactions are grouped by the subsystem or pathway that their identifiers have in BiGG, VMH, KEGG or MetaCyc, so a group may be only a fragment of its pathway.

1. S-Propane-1,2-diol facilitated transport (12PPDt)
   (S)-Propane-1,2-diol [extracellular space] <=> (S)-Propane-1,2-diol [cytosol]
   Genes: WP_020334318.1

2. Lacaldehyde reductase (S-propane-1,2-diol forming) (LCARS), EC 1.1.1.77
   H+ + L-Lactaldehyde + Nicotinamide adenine dinucleotide - reduced <=> (S)-Propane-1,2-diol + Nicotinamide adenine dinucleotide  (cytosol)
   Genes: WP_014232080.1 or WP_020335258.1

3. 2hh24dd hydratase (2HH24DDH1)
   H2O + 2-Hydroxyhepta-2-4-dienedioate => 2,4-Dihydroxyhept-2-enedioate  (cytosol)

4. 2,4-dihydroxyhept-2-ene-1,7-dioic acid aldolase (DHEDAA), EC 4.1.2.52
   2,4-Dihydroxyhept-2-enedioate => Pyruvate + Succinic semialdehyde  (cytosol)
   Genes: WP_020335782.1

5. Methylisocitrate lyase (MCITL2), EC 4.1.3.30
   Methylisocitrate <=> Pyruvate + Succinate  (cytosol)
   Genes: WP_014231937.1

6. 3-oxoacid CoA-transferase (Succinyl-CoA: 3-methylbutanoate) (OCOAT2r)
   Succinyl-CoA + 3-Methylbutanoic acid <=> Succinate + Isovaleryl-CoA  (cytosol)

7. 4-methyl-2-oxopentaoate dehydrogenase (ferredoxin) (VOR1b)
   4-Methyl-2-oxopentanoate + Coenzyme A + Ferredoxin (oxidized form 4:2) <=> CO2 + H+ + Isovaleryl-CoA + Ferredoxin (reduced form 4:2)  (cytosol)

8. 3-hydroxycinnamate hydroxylase (3HCINNMH), EC 1.14.13.127
   3-hydroxycinnamic acid + H+ + Nicotinamide adenine dinucleotide - reduced + O2 => 2,3-dihydroxicinnamic acid + H2O + Nicotinamide adenine dinucleotide  (cytosol)
   Genes: WP_020333211.1

9. 2,3-dihydroxycinnamate 1,2-dioxygenase (DHCINDO), EC 1.13.11.16
   2,3-dihydroxicinnamic acid + O2 => H+ + 2-hydroxy-6-ketononatrienedioate  (cytosol)
   Genes: WP_020333212.1

10. 2-hydroxy-6-ketononotrienedioate hydrolase (HKNTDH), EC 3.7.1.14
   H2O + 2-hydroxy-6-ketononatrienedioate => Fumarate + H+ + 2-Oxopent-4-enoate  (cytosol)
   Genes: WP_020333213.1

11. 2-oxopent-4-enoate hydratase (OP4ENH), EC 4.2.1.80
   H2O + 2-Oxopent-4-enoate => 4-Hydroxy-2-oxopentanoate  (cytosol)
   Genes: WP_014231727.1

12. 4-hydroxy-2-oxopentanoate aldolase (HOPNTAL), EC 4.1.3.39
   4-Hydroxy-2-oxopentanoate => Acetaldehyde + Pyruvate  (cytosol)
   Genes: WP_020333217.1

13. Aldehyde dehydrogenase (acetaldehyde, NAD) (ALDD2x), EC 1.2.1.5
   Acetaldehyde + H2O + Nicotinamide adenine dinucleotide => Acetate + 2 H+ + Nicotinamide adenine dinucleotide - reduced  (cytosol)
   Genes: WP_014231945.1 or WP_020333868.1 or WP_020333882.1 or WP_020335441.1 or WP_020336003.1 or WP_020336397.1

14. Aldehyde dehydrogenase (acetaldehyde, NADP) (ALDD2y), EC 1.2.1.5
   Acetaldehyde + H2O + Nicotinamide adenine dinucleotide phosphate => Acetate + 2 H+ + Nicotinamide adenine dinucleotide phosphate - reduced  (cytosol)
   Genes: WP_014231945.1

15. 3-(3-hydroxy-phenyl)propionate hydroxylase (3HPPPNH), EC 1.14.13.127
   3-(3-hydroxy-phenyl)propionate + H+ + Nicotinamide adenine dinucleotide - reduced + O2 => 3-(2,3-Dihydroxyphenyl)propanoate + H2O + Nicotinamide adenine dinucleotide  (cytosol)
   Genes: WP_020333211.1

16. 2,3-dihydroxypheylpropionate 1,2-dioxygenase (HPPPNDO), EC 1.13.11.16
   3-(2,3-Dihydroxyphenyl)propanoate + O2 => H+ + 2-Hydroxy-6-oxonona-2,4-diene-1,9-dioate  (cytosol)
   Genes: WP_020333212.1

17. 2-hydroxy-6-ketonona-2,4-dienedioic acid hydrolase (HKNDDH), EC 3.7.1.14
   H2O + 2-Hydroxy-6-oxonona-2,4-diene-1,9-dioate => H+ + 2-Oxopent-4-enoate + Succinate  (cytosol)
   Genes: WP_020333213.1

18. 5-dehydro-D-gluconate reductase (5DGLCNR), EC 1.1.1.69
   5-Dehydro-D-gluconate + H+ + Nicotinamide adenine dinucleotide phosphate - reduced <=> D-Gluconate + Nicotinamide adenine dinucleotide phosphate  (cytosol)
   Genes: WP_020334472.1

19. Gluconokinase (GNK), EC 2.7.1.12
   ATP + D-Gluconate => 6-Phospho-D-gluconate + ADP + H+  (cytosol)
   Genes: WP_014230460.1 or WP_020333829.1

20. Arabinose-5-phosphate isomerase (A5PISO), EC 5.3.1.13
   D-Ribulose 5-phosphate <=> D-Arabinose 5-phosphate  (cytosol)
   Genes: WP_014233075.1

21. Alpha-amylase (AAMYL)
   1,4-alpha-D-glucan => Maltohexaose  (cytosol)

22. Amylomaltase (maltohexaose) (AMALT4), EC 2.4.1.25
   Maltose + Maltohexaose => D-Glucose + Maltoheptaose  (cytosol)
   Genes: WP_020333474.1

23. Maltodextrin glucosidase (maltoheptaose) (MLTG5), EC 3.2.1.20
   H2O + Maltoheptaose => D-Glucose + Maltohexaose  (cytosol)
   Genes: WP_020335659.1

24. Maltodextrin glucosidase (maltohexaose) (MLTG4), EC 3.2.1.20
   H2O + Maltohexaose => D-Glucose + Maltopentaose  (cytosol)
   Genes: WP_020335659.1

25. Amylomaltase (maltopentaose) (AMALT3), EC 2.4.1.25
   Maltose + Maltopentaose => D-Glucose + Maltohexaose  (cytosol)
   Genes: WP_020333474.1

26. Maltodextrin phosphorylase (maltohexaose) (MLTP2), EC 2.4.1.1
   Maltohexaose + Phosphate <=> D-Glucose 1-phosphate + Maltopentaose  (cytosol)
   Genes: WP_020333475.1

27. Maltodextrin phosphorylase (maltopentaose) (MLTP1), EC 2.4.1.1
   Maltopentaose + Phosphate <=> D-Glucose 1-phosphate + Maltotetraose  (cytosol)
   Genes: WP_020333475.1

28. Maltodextrin phosphorylase (maltoheptaose) (MLTP3), EC 2.4.1.1
   Maltoheptaose + Phosphate <=> D-Glucose 1-phosphate + Maltohexaose  (cytosol)
   Genes: WP_020333475.1

29. Phosphoglucomutase (PGMT), EC 5.4.2.5
   D-Glucose 1-phosphate <=> D-Glucose 6-phosphate  (cytosol)
   Genes: WP_020333923.1 or WP_020334023.1 or WP_020334174.1 or WP_020335201.1

30. UDPglucose--hexose-1-phosphate uridylyltransferase (UGLT), EC 2.7.7.12
   Alpha-D-Galactose 1-phosphate + UDPglucose <=> D-Glucose 1-phosphate + UDPgalactose  (cytosol)
   Genes: WP_020335215.1

31. UDPglucose 4-epimerase (UDPG4E), EC 5.1.3.2
   UDPglucose <=> UDPgalactose  (cytosol)
   Genes: WP_020334887.1 or WP_020335553.1 or WP_020335756.1 or WP_020335786.1 or WP_024372884.1

32. Amylomaltase (maltotetraose) (AMALT2), EC 2.4.1.25
   Maltose + Maltotetraose => D-Glucose + Maltopentaose  (cytosol)
   Genes: WP_020333474.1

33. Maltodextrin glucosidase (maltopentaose) (MLTG3), EC 3.2.1.74
   H2O + Maltopentaose => D-Glucose + Maltotetraose  (cytosol)
   Genes: WP_020335659.1

34. Maltodextrin glucosidase (maltotetraose) (MLTG2)
   H2O + Maltotetraose => D-Glucose + Maltotriose  (cytosol)
   Genes: WP_020335659.1

35. Amylomaltase (maltotriose) (AMALT1), EC 2.4.1.25
   Maltose + Maltotriose => D-Glucose + Maltotetraose  (cytosol)
   Genes: WP_020333474.1

36. Maltodextrin glucosidase (maltotriose) (MLTG1), EC 3.2.1.20
   H2O + Maltotriose => D-Glucose + Maltose  (cytosol)
   Genes: WP_020335659.1

37. Maltose trehalose isomerase (MTI), EC 5.4.99.16
   Trehalose <=> Maltose  (cytosol)

38. Alpha-amylase (periplasm) (AAMYLpp)
   1,4-alpha-D-glucan => Maltohexaose  (periplasm)
   Genes: WP_020333581.1

39. Arbutin 6-phosphate glucohydrolase (AB6PGH), EC 3.2.1.86
   Arbutin 6-phosphate + H2O => D-Glucose 6-phosphate + Hydroquinone  (cytosol)
   Genes: WP_020334099.1 or WP_020334101.1

40. N-acetylmuramate 6-phosphate hydrolase (ACM6PH), EC 4.2.1.126
   N-acetylmuramate 6-phosphate + H2O => N-Acetyl-D-glucosamine 6-phosphate + D-Lactate  (cytosol)
   Genes: WP_020335933.1

41. N-acetylglucosamine-6-phosphate deacetylase (AGDC), EC 3.5.1.25
   N-Acetyl-D-glucosamine 6-phosphate + H2O => Acetate + D-Glucosamine 6-phosphate  (cytosol)
   Genes: WP_014231134.1

42. Glucosamine-6-phosphate deaminase (G6PDA), EC 3.5.99.6
   D-Glucosamine 6-phosphate + H2O => D-Fructose 6-phosphate + Ammonium  (cytosol)
   Genes: WP_014233442.1

43. D-fructose 6-phosphate phosphatase (F6PP)
   D-Fructose 6-phosphate + H2O => D-Fructose + Phosphate  (cytosol)
   Genes: WP_020335081.1

44. Hexokinase (D-fructose:ATP) (HEX7), EC 2.7.1.4
   ATP + D-Fructose => ADP + D-Fructose 6-phosphate + H+  (cytosol)
   Genes: WP_020333035.1

45. Mannitol-1-phosphate 5-dehydrogenase (M1PD), EC 1.1.1.17
   D-Mannitol 1-phosphate + Nicotinamide adenine dinucleotide <=> D-Fructose 6-phosphate + H+ + Nicotinamide adenine dinucleotide - reduced  (cytosol)
   Genes: WP_014230741.1

46. Sorbitol-6-phosphate dehydrogenase (SBTPD), EC 1.1.1.140
   Nicotinamide adenine dinucleotide + D-Sorbitol 6-phosphate <=> D-Fructose 6-phosphate + H+ + Nicotinamide adenine dinucleotide - reduced  (cytosol)

47. N-acetylmannosamine 6-phosphate epimerase (AMANAPEr), EC 5.1.3.9
   N-Acetyl-D-mannosamine 6-phosphate <=> N-Acetyl-D-glucosamine 6-phosphate  (cytosol)

48. Alcohol dehydrogenase (glycerol) (ALCD19), EC 1.1.1.72
   D-Glyceraldehyde + H+ + Nicotinamide adenine dinucleotide - reduced <=> Glycerol + Nicotinamide adenine dinucleotide  (cytosol)
   Genes: WP_020335086.1 or WP_020335343.1 or WP_020336027.1 or WP_020336063.1

49. Glycerol kinase (GLYK), EC 2.7.1.30
   ATP + Glycerol => ADP + Glycerol 3-phosphate + H+  (cytosol)
   Genes: WP_014232826.1

50. Glycerol-3-phosphate dehydrogenase (NADP) (G3PD2), EC 1.1.1.94
   Glycerol 3-phosphate + Nicotinamide adenine dinucleotide phosphate <=> Dihydroxyacetone phosphate + H+ + Nicotinamide adenine dinucleotide phosphate - reduced  (cytosol)
   Genes: WP_020336194.1

51. Alkaline phosphatase (ALKP), EC 3.1.3.2
   Dihydroxyacetone phosphate + H2O => Dihydroxyacetone + Phosphate  (cytosol)
   Genes: WP_020334555.1

52. Dihydroxyacetone phosphotransferase (DHAPT), EC 2.7.1.121
   Dihydroxyacetone + Phosphoenolpyruvate => Dihydroxyacetone phosphate + Pyruvate  (cytosol)
   Genes: WP_005382043.1 and WP_020333346.1

53. L-fuculose 1-phosphate aldolase (FCLPA), EC 4.1.2.17
   L-Fuculose 1-phosphate <=> Dihydroxyacetone phosphate + L-Lactaldehyde  (cytosol)
   Genes: WP_014233919.1 or WP_020335087.1 or WP_020336028.1

54. Rhamnulose-1-phosphate aldolase (RMPA), EC 4.1.2.19
   L-Rhamnulose 1-phosphate <=> Dihydroxyacetone phosphate + L-Lactaldehyde  (cytosol)
   Genes: WP_020333668.1

55. Tagatose-bisphosphate aldolase (TGBPA), EC 4.1.2.40
   D-Tagatose 1,6-biphosphate <=> Dihydroxyacetone phosphate + Glyceraldehyde 3-phosphate  (cytosol)

56. Lactaldehyde dehydrogenase (LCADi), EC 1.2.1.22
   H2O + L-Lactaldehyde + Nicotinamide adenine dinucleotide => 2 H+ + L-Lactate + Nicotinamide adenine dinucleotide - reduced  (cytosol)
   Genes: WP_014231945.1 or WP_014232554.1 or WP_020335441.1 or WP_020336063.1 or WP_020336397.1

57. Glycerol-3-phosphatase (G3PT), EC 3.1.3.21
   Glycerol 3-phosphate + H2O => Glycerol + Phosphate  (cytosol)
   Genes: WP_020335081.1

58. Alcohol dehydrogenase (butanol) (ALCD4), EC 1.1.1, 1.1.1.-
   Nicotinamide adenine dinucleotide + Butanol <=> Butanal + H+ + Nicotinamide adenine dinucleotide - reduced  (cytosol)
   Genes: WP_020336027.1

59. Aldehyde dehydrogenase (butanal, NAD) (ALDD4)
   Butanal + H2O + Nicotinamide adenine dinucleotide => Butyrate (n-C4:0) + 2 H+ + Nicotinamide adenine dinucleotide - reduced  (cytosol)
   Genes: WP_020335441.1

60. Acetyl-CoA:butyrate-CoA transferase (BUTCT), EC 2.8.3.8
   Acetyl-CoA + Butyrate (n-C4:0) => Acetate + Butanoyl-CoA  (cytosol)
   Genes: WP_020334788.1

61. Fatty acid oxidation (Butanoyl-CoA ) (FAO4)
   Butanoyl-CoA + Flavin adenine dinucleotide oxidized + H2O + Nicotinamide adenine dinucleotide => Acetoacetyl-CoA + Flavin adenine dinucleotide reduced + H+ + Nicotinamide adenine dinucleotide - reduced  (cytosol)
   Genes: WP_014230439.1 and WP_020335125.1

62. Aldehyde dehydrogenase (propanal, NADP) (ALDD3y)
   H2O + Nicotinamide adenine dinucleotide phosphate + Propanal => 2 H+ + Nicotinamide adenine dinucleotide phosphate - reduced + Propionate (n-C3:0)  (cytosol)
   Genes: WP_014231945.1

63. Acetate-CoA ligase (ADP-forming) (ACCOAL), EC 6.2.1.13
   ATP + Coenzyme A + Propionate (n-C3:0) => ADP + Phosphate + Propanoyl-CoA  (cytosol)
   Genes: WP_020336224.1

64. 2-methylcitrate synthase (MCITS), EC 2.3.3.5
   H2O + Oxaloacetate + Propanoyl-CoA => 2-Methylcitrate + Coenzyme A + H+  (cytosol)
   Genes: WP_020336340.1

65. 2-methylcitrate dehydratase (MCITD), EC 4.2.1.79
   2-Methylcitrate => Cis-2-Methylaconitate + H2O  (cytosol)

66. 2-methylisocitrate dehydratase (MICITDr), EC 4.2.1.99
   Cis-2-Methylaconitate + H2O <=> Methylisocitrate  (cytosol)
   Genes: WP_020333930.1 or WP_020336339.1

67. Phosphate acetyltransferase (PTA2), EC 2.3.1.8
   Phosphate + Propanoyl-CoA => Coenzyme A + Propanoyl phosphate  (cytosol)
   Genes: WP_014232520.1 or WP_020335188.1

68. Propionate kinase (PPAKr), EC 2.7.2.15
   ADP + Propanoyl phosphate <=> ATP + Propionate (n-C3:0)  (cytosol)
   Genes: WP_020336024.1

69. Allantoate amidohydrolase (ALLTAMH), EC 3.5.3.9
   Allantoate + 2 H+ + 2 H2O => CO2 + 2 Ammonium + (-)-Ureidoglycolate  (cytosol)
   Genes: WP_020333208.1

70. L-fucose isomerase (ARABDI), EC 5.3.1.3
   D Arabinose <=> D-Ribulose  (cytosol)
   Genes: WP_014232976.1 or WP_020336030.1

71. L-arabinose isomerase (ARAI), EC 5.3.1.4
   L-Arabinose <=> L-Ribulose  (cytosol)
   Genes: WP_020335001.1

72. L-ribulokinase (L-ribulose) (RBK_L1), EC 2.7.1.16
   ATP + L-Ribulose => ADP + H+ + L-Ribulose 5-phosphate  (cytosol)
   Genes: WP_020334999.1

73. L-ribulose-phosphate 4-epimerase (RBP4E), EC 5.1.3.4
   L-Ribulose 5-phosphate <=> D-Xylulose 5-phosphate  (cytosol)
   Genes: WP_020335087.1 or WP_167351929.1

74. Arginine deiminase (ARGDr), EC 3.5.3.6
   L-Arginine + H2O => L-Citrulline + Ammonium  (cytosol)
   Genes: WP_020334482.1

75. L-ascorbate 6-phosphate lactonase (ASCBPL), EC 3.1.1.-
   L-ascorbate-6-phosphate + H2O => 3-keto-L-gulonate-6-phosphate + H+  (cytosol)
   Genes: WP_020335260.1

76. 3-keto-L-gulonate 6-phosphate decarboxylase (KG6PDC), EC 4.1.1.85
   3-keto-L-gulonate-6-phosphate + H+ => CO2 + L-Xylulose 5-phosphate  (cytosol)

77. L-xylulose 5-phosphate 3-epimerase (X5PL3E), EC 5.1.3.22
   L-Xylulose 5-phosphate => L-Ribulose 5-phosphate  (cytosol)
   Genes: WP_167351929.1

78. 6-phospho-beta-glucosidase (BGLA1)
   H2O + 6pgg c => D-Glucose 6-phosphate + D-Glucose  (cytosol)
   Genes: WP_020334101.1

79. 3,5-cyclic-nucleotide phosphodiesterase (CDGUNPD)
   H2O + Cyclic diguanosine monophosphate => H+ + 5-Phosphoguanylyl(3->5)guanosine  (cytosol)
   Genes: WP_014232670.1 or WP_020332953.1 or WP_020333442.1 or WP_020333757.1 or WP_020334471.1 or WP_020335031.1 or WP_020335418.1 or WP_020335858.1 or WP_020336274.1

80. Diacetylchitobiose-6-phosphate hydrolase (DC6PH)
   Diacetylchitobiose-6-phosphate + H2O => N-Acetyl-D-glucosamine + N-Acetyl-D-glucosamine 6-phosphate  (cytosol)

81. 2-dehydro-3-deoxygluconokinase (DDGLK), EC 2.7.1.45
   2-Dehydro-3-deoxy-D-gluconate + ATP => 2-Dehydro-3-deoxy-D-gluconate 6-phosphate + ADP + H+  (cytosol)
   Genes: WP_020335091.1

82. D(-)-tartrate dehydratase (DTARTD), EC 4.2.1.81
   D-tartrate => H2O + Oxaloacetate  (cytosol)
   Genes: WP_014232353.1

83. L-fucose isomerase (FCI), EC 5.3.1.3
   L-Fucose <=> L-fuculose  (cytosol)
   Genes: WP_020336030.1

84. L-fuculokinase (FCLK), EC 2.7.1.51
   ATP + L-fuculose => ADP + L-Fuculose 1-phosphate + H+  (cytosol)
   Genes: WP_020336029.1

85. Beta-fructofuranosidase (FFSD), EC 3.2.1.26
   H2O + Sucrose 6-phosphate => D-Fructose + D-Glucose 6-phosphate  (cytosol)
   Genes: WP_020333034.1

86. Fructose-1-phosphate kinase (FRUK), EC 2.7.1.56
   ATP + D-Fructose 1-phosphate => ADP + D-Fructose 1,6-bisphosphate + H+  (cytosol)
   Genes: WP_014234294.1

87. Glycerol-2-phosphate phosphatase (G2PP), EC 3.1.3.19
   Glycerol 2-phosphate + H2O => Glycerol + Phosphate  (cytosol)
   Genes: WP_014230926.1

88. Aldose-1-epimerase (GALM2pp), EC 5.1.3.3
   Beta D-Galactose => D-Galactose  (periplasm)
   Genes: WP_020335003.1 or WP_024373004.1

89. A-galactosidase (melibiose) (GALS3), EC 3.2.1.22
   H2O + Melibiose => D-Galactose + D-Glucose  (cytosol)
   Genes: WP_020332962.1 or WP_020335659.1 or WP_020335963.1

90. Galactokinase (GALKr), EC 2.7.1.6
   ATP + D-Galactose <=> ADP + Alpha-D-Galactose 1-phosphate + H+  (cytosol)
   Genes: WP_020335214.1

91. Galactitol-1-phosphate dehydrogenase (GLTPD), EC 1.1.1.251, 1.1.1.
   Galactitol 1-phosphate + Nicotinamide adenine dinucleotide <=> H+ + Nicotinamide adenine dinucleotide - reduced + D-Tagatose 6-phosphate  (cytosol)

92. Phosphofructokinase (PFK_2), EC 2.7.1.56
   ATP + D-Tagatose 6-phosphate => ADP + H+ + D-Tagatose 1,6-biphosphate  (cytosol)
   Genes: WP_014233238.1 or WP_014234294.1

93. Hydroxypyruvate isomerase (HPYRI), EC 5.3.1.22
   Hydroxypyruvate <=> 2-Hydroxy-3-oxopropanoate  (cytosol)
   Genes: WP_020333746.1

94. Tartronate semialdehyde reductase (TRSARr), EC 1.1.1.60
   2-Hydroxy-3-oxopropanoate + H+ + Nicotinamide adenine dinucleotide - reduced <=> (R)-Glycerate + Nicotinamide adenine dinucleotide  (cytosol)
   Genes: WP_014233917.1

95. Hydroxypyruvate reductase (NADH) (HPYRRx), EC 1.1.1.81
   H+ + Hydroxypyruvate + Nicotinamide adenine dinucleotide - reduced => (R)-Glycerate + Nicotinamide adenine dinucleotide  (cytosol)
   Genes: WP_020334492.1 or WP_020334702.1

96. Hydroxypyruvate reductase (NADPH) (HPYRRy), EC 1.1.1.81
   H+ + Hydroxypyruvate + Nicotinamide adenine dinucleotide phosphate - reduced => (R)-Glycerate + Nicotinamide adenine dinucleotide phosphate  (cytosol)
   Genes: WP_020334702.1

97. Ketoinositol reductase (INOSR)
   Myo-Inositol + Nicotinamide adenine dinucleotide phosphate <=> H+ + Nicotinamide adenine dinucleotide phosphate - reduced + 2-Inosose  (cytosol)
   Genes: WP_020334126.1

98. B-galactosidase (LACZ), EC 3.2.1.23
   H2O + Lactose => D-Galactose + D-Glucose  (cytosol)
   Genes: WP_024372634.1

99. Lyxose isomerase (LYXI), EC 5.3.1.-
   L-Lyxose => L-Xylulose  (cytosol)
   Genes: WP_020333670.1

100. L-xylulokinase (XYLK2), EC 2.7.1.53
   ATP + L-Xylulose => ADP + H+ + L-Xylulose 5-phosphate  (cytosol)
   Genes: WP_020334999.1

101. 2-O-alpha-mannosyl-6-phosphate-D-glycerate hydrolase (MANPGH), EC 3.2.1.170
   H2O + 2(alpha-D-Mannosyl-6-phosphate)-D-glycerate => (R)-Glycerate + D-Mannose 6-phosphate  (cytosol)

102. Mannose 6-phosphate phosphatase (MN6PP)
   H2O + D-Mannose 6-phosphate => D-Mannose + Phosphate  (cytosol)
   Genes: WP_020335081.1

103. Phosphomannomutase (PMANM), EC 5.4.2.8
   D-Mannose 1-phosphate <=> D-Mannose 6-phosphate  (cytosol)
   Genes: WP_020333923.1 or WP_020335303.1

104. 2-Oxobutanoate formate lyase (OBTFL), EC 2.3.1.54
   2-Oxobutanoate + Coenzyme A => Formate + Propanoyl-CoA  (cytosol)
   Genes: WP_014230835.1 or WP_014231297.1 or WP_020332855.1 or (WP_014230835.1 and WP_014231297.1) or (WP_014231297.1 and WP_020332855.1) or (WP_014230835.1 and WP_014231297.1 and WP_020332855.1)

105. Phenylacetate-CoA ligase (PACCOAL), EC 6.2.1.30
   ATP + Coenzyme A + Phenylacetic acid => AMP + Phenylacetyl-CoA + Diphosphate  (cytosol)
   Genes: WP_020333764.1 or WP_020334282.1

106. Ring 1,2-phenylacetyl-CoA epoxidase (NADPH) (PACCOAE)
   H+ + Nicotinamide adenine dinucleotide phosphate - reduced + O2 + Phenylacetyl-CoA => H2O + Nicotinamide adenine dinucleotide phosphate + Ring 1,2-epoxyphenylacetyl-CoA  (cytosol)
   Genes: (WP_020334268.1 and WP_020334269.1 and WP_020334270.1 and WP_020334272.1) or (WP_020334267.1 and WP_020334268.1 and WP_020334269.1 and WP_020334270.1 and WP_020334272.1)

107. Ring 1,2-epoxyphenylacetyl-CoA isomerase (oxepin-CoA forming) (REPHACCOAI)
   Ring 1,2-epoxyphenylacetyl-CoA <=> 2-oxepin-2(3H)-ylideneacetyl-CoA  (cytosol)
   Genes: WP_020334275.1

108. Oxepin-CoA hydrolase/ 3-oxo-5,6-dehydrosuberyl-CoA semialdehyde dehydrogenase (NADP+) (OXCOAHDH)
   2-oxepin-2(3H)-ylideneacetyl-CoA + 2 H2O + Nicotinamide adenine dinucleotide phosphate => 3-oxo-5,6-dehydrosuberyl-CoA + 2 H+ + Nicotinamide adenine dinucleotide phosphate - reduced  (cytosol)
   Genes: WP_020334266.1

109. 3-oxo-5,6-dehydrosuberyl-CoA thiolase (OXDHCOAT), EC 2.3.1.223
   3-oxo-5,6-dehydrosuberyl-CoA + Coenzyme A => 2,3-dehydroadipyl-CoA + Acetyl-CoA  (cytosol)
   Genes: WP_020334275.1 and WP_061778630.1

110. 2,3-dehydroadipyl-CoA hydratase (DHACOAH), EC 4.2.1.17
   2,3-dehydroadipyl-CoA + H2O <=> (3S)-3-Hydroxyadipyl-CoA  (cytosol)
   Genes: WP_014230439.1 or WP_020334274.1 or WP_020334579.1

111. 3-hydroxyadipyl-CoA dehydrogenase (NAD+) (HADPCOADH3), EC 1.1.1.35
   (3S)-3-Hydroxyadipyl-CoA + Nicotinamide adenine dinucleotide <=> H+ + Nicotinamide adenine dinucleotide - reduced + 3-Oxoadipyl-CoA  (cytosol)
   Genes: WP_020334276.1

112. Acetyl-CoA:acetoacetyl-CoA transferase (ACACCT), EC 2.8.3.8
   Acetoacetate + Acetyl-CoA => Acetoacetyl-CoA + Acetate  (cytosol)
   Genes: WP_020334788.1

113. Acetyl-CoA:hexanoate-CoA transferase (HXCT), EC 2.8.3.8
   Acetyl-CoA + Hexanoate (n-C6:0) => Acetate + Hexanoyl-CoA (n-C6:0CoA)  (cytosol)
   Genes: WP_020334788.1

114. Phosphoglycolate phosphatase (PGLYCP), EC 3.1.3.18
   2-Phosphoglycolate + H2O => Glycolate + Phosphate  (cytosol)
   Genes: WP_020335201.1 or WP_020336179.1 or WP_020336242.1

115. Glycolate oxidase (GLYCTO3)
   Glycolate + Menaquinone 8 => Glyoxylate + Menaquinol 8  (cytosol)
   Genes: WP_020333024.1

116. Phosphopentomutase (PPM), EC 5.4.2, 5.4.2.2, 5.4.2.7
   Alpha-D-Ribose 1-phosphate <=> Alpha-D-Ribose 5-phosphate  (cytosol)
   Genes: WP_020333923.1 or WP_020334468.1 or WP_020335303.1

117. Ribose 5-phosphate phosphatase (R5PP)
   H2O + Alpha-D-Ribose 5-phosphate => Phosphate + D-Ribose  (cytosol)
   Genes: WP_020335081.1

118. Ribokinase (RBK), EC 2.7.1.15
   ATP + D-Ribose => ADP + H+ + Alpha-D-Ribose 5-phosphate  (cytosol)
   Genes: WP_020334736.1

119. Phosphopentomutase 2 (deoxyribose) (PPM2), EC 5.4.2.7
   2-Deoxy-D-ribose 1-phosphate <=> 2-Deoxy-D-ribose 5-phosphate  (cytosol)
   Genes: WP_020334468.1

120. Deoxyribose-phosphate aldolase (DRPA), EC 4.1.2.4
   2-Deoxy-D-ribose 5-phosphate => Acetaldehyde + Glyceraldehyde 3-phosphate  (cytosol)
   Genes: WP_014232867.1

121. Phenylpropanoate Dioxygenase (PPPNDO), EC 1.14.12.19
   H+ + Nicotinamide adenine dinucleotide - reduced + O2 + Phenylpropanoate => Cis-3-(3-carboxyethyl)-3,5-cyclohexadiene-1,2-diol + Nicotinamide adenine dinucleotide  (cytosol)
   Genes: (WP_020333180.1 and WP_020333182.1 and WP_020333183.1) or (WP_020333180.1 and WP_020333182.1 and WP_020333184.1) or (WP_020333180.1 and WP_020333182.1 and WP_020333183.1 and WP_020333184.1)

122. 2,3-dihydroxyphenylpropionate dehydrogenase (DHPPD), EC 1.3.1.87
   Cis-3-(3-carboxyethyl)-3,5-cyclohexadiene-1,2-diol + Nicotinamide adenine dinucleotide => 3-(2,3-Dihydroxyphenyl)propanoate + H+ + Nicotinamide adenine dinucleotide - reduced  (cytosol)
   Genes: WP_020333181.1

123. L-rhamnose isomerase (RMI), EC 5.3.1.14
   L-Rhamnose <=> L-Rhamnulose  (cytosol)
   Genes: WP_020333670.1

124. Rhamnulokinase (RMK), EC 2.7.1.5
   ATP + L-Rhamnulose => ADP + H+ + L-Rhamnulose 1-phosphate  (cytosol)
   Genes: WP_020333671.1

125. Sucrose hydrolyzing enzyme (SUCR), EC 3.2.1.48
   H2O + Sucrose => D-Fructose + D-Glucose  (cytosol)
   Genes: WP_020333034.1

126. Trehalose-6-phosphate hydrolase (TRE6PH), EC 3.2.1.93
   H2O + Alpha,alpha'-Trehalose 6-phosphate => D-Glucose 6-phosphate + D-Glucose  (cytosol)
   Genes: WP_020333716.1

127. UDP-N-acetyl-D-galactosamine pyrophosphohydrolase (periplasm) (UACGALPpp), EC 3.6.1.45
   H2O + UDP-N-acetyl-D-galactosamine => N-Acetyl-D-galactosamine 1-phosphate + 2 H+ + UMP  (periplasm)
   Genes: WP_168165656.1

128. UDP-N-acetyl-D-glucosamine pyrophosphohydrolase (periplasm) (UACGAMPpp), EC 3.6.1.45
   H2O + UDP-N-acetyl-D-glucosamine => N-Acetyl-D-glucosamine 1-phosphate + 2 H+ + UMP  (periplasm)
   Genes: WP_168165656.1

129. UDPgalactose pyrophosphohydrolase (UDPGALPpp), EC 3.6.1.45
   H2O + UDPgalactose => Alpha-D-Galactose 1-phosphate + 2 H+ + UMP  (periplasm)
   Genes: WP_168165656.1

130. UDPglucose pyrophosphohydrolase (UDPGPpp), EC 3.6.1.9
   H2O + UDPglucose => D-Glucose 1-phosphate + 2 H+ + UMP  (periplasm)
   Genes: WP_168165656.1

131. UDP-D-glucuronate pyrophosphohydrolase (periplasm) (UGLCURPpp)
   H2O + UDP-D-glucuronate => D-Glucuronate 1-phosphate + 2 H+ + UMP  (periplasm)
   Genes: WP_168165656.1

132. Xylose isomerase (XYLI1), EC 5.3.1.5
   D-Xylose <=> D-Xylulose  (cytosol)

133. Xylulokinase (XYLK), EC 2.7.1.17
   ATP + D-Xylulose => ADP + H+ + D-Xylulose 5-phosphate  (cytosol)
   Genes: WP_020334999.1 or WP_020335203.1

134. Gamma-glutamyl-gamma aminobutyric acid dehydrogenase (GGGABADr), EC 1.2.1.-
   Gamma-glutamyl-gamma-butyraldehyde + H2O + Nicotinamide adenine dinucleotide phosphate <=> Gamma-glutamyl-gamma aminobutyric acid + 2 H+ + Nicotinamide adenine dinucleotide phosphate - reduced  (cytosol)
   Genes: WP_020336397.1

135. Gamma-glutamyl-gamma-aminobutyric acid hydrolase (GGGABAH), EC 3.5.1.94
   Gamma-glutamyl-gamma aminobutyric acid + H2O => 4-Aminobutanoate + L-Glutamate  (cytosol)
   Genes: WP_014232025.1

136. Gamma glutamyl putrescine synthase (GGPTRCS), EC 6.3.1.11
   ATP + L-Glutamate + Putrescine => ADP + Gamma-glutamyl-putrescine + H+ + Phosphate  (cytosol)
   Genes: WP_020336398.1

137. Gamma glutamyl putrescine oxidase (GGPTRCO)
   Gamma-glutamyl-putrescine + H2O + O2 => Gamma-glutamyl-gamma-butyraldehyde + Hydrogen peroxide + Ammonium  (cytosol)
   Genes: WP_020336396.1